A KEGG organism pathway
Organism: Acinetobacter bereziniae (Prokaryotes > Bacteria > other Gammaproteobacteria > Acinetobacter)
The steps and any description are KEGG's general ones. This genome's genes are matched to them by orthology.

[Reaction sequence 1]
(1) L-Aspartate => 4-Phospho-L-aspartate. ATP + L-Aspartate <=> ADP + 4-Phospho-L-aspartate (R00480, EC 2.7.2.4). Catalysed by aspartate kinase: BSR55_08575.
(2) 4-Phospho-L-aspartate => L-Aspartate 4-semialdehyde. L-Aspartate 4-semialdehyde + Orthophosphate + NADP+ <=> 4-Phospho-L-aspartate + NADPH + H+ (R02291, EC 1.2.1.11). Catalysed by aspartate-semialdehyde dehydrogenase: BSR55_18800.
(3) L-Aspartate 4-semialdehyde <=> L-Homoserine. L-Homoserine + NAD+ <=> L-Aspartate 4-semialdehyde + NADH + H+ (R01773, EC 1.1.1.3). Catalysed by homoserine dehydrogenase: BSR55_19630. Alternatively: L-Homoserine + NADP+ <=> L-Aspartate 4-semialdehyde + NADPH + H+ (R01775, EC 1.1.1.3). Catalysed by homoserine dehydrogenase: BSR55_19630.
(4) L-Homoserine => O-Phospho-L-homoserine. ATP + L-Homoserine <=> ADP + O-Phospho-L-homoserine (R01771, EC 2.7.1.39). Catalysed by phosphoserine / homoserine phosphotransferase: BSR55_15895; homoserine kinase type II: BSR55_01350.
(5) O-Phospho-L-homoserine => L-Threonine. O-Phospho-L-homoserine + H2O <=> L-Threonine + Orthophosphate (R01466, EC 4.2.3.1). Catalysed by threonine synthase: BSR55_19635.

[Reaction sequence 2]
(1) 3-Phospho-D-glycerate <=> 3-Phosphonooxypyruvate. 3-Phospho-D-glycerate + NAD+ <=> 3-Phosphonooxypyruvate + NADH + H+ (R01513, EC 1.1.1.95). Catalysed by D-3-phosphoglycerate dehydrogenase / 2-oxoglutarate reductase: BSR55_14605, BSR55_19235.
(2) 3-Phosphonooxypyruvate <=> O-Phospho-L-serine. O-Phospho-L-serine + 2-Oxoglutarate <=> 3-Phosphonooxypyruvate + L-Glutamate (R04173, EC 2.6.1.52). Catalysed by phosphoserine aminotransferase: BSR55_13715.
(3) O-Phospho-L-serine => L-Serine. O-Phospho-L-serine + H2O <=> L-Serine + Orthophosphate (R00582, EC 3.1.3.3). Catalysed by phosphoserine phosphatase: BSR55_20705; phosphoserine / homoserine phosphotransferase: BSR55_15895.

[Reaction sequence 3]
(1) Choline => Betaine aldehyde. Choline + Acceptor <=> Betaine aldehyde + Reduced acceptor (R01025, EC 1.1.99.1). Catalysed by choline dehydrogenase: BSR55_07170.
(2) Betaine aldehyde => Betaine. Betaine aldehyde + NAD+ + H2O <=> Betaine + NADH + 2 H+ (R02565, EC 1.2.1.8). Catalysed by betaine-aldehyde dehydrogenase: BSR55_10805, BSR55_14315, BSR55_17015. Alternatively: Betaine aldehyde + NADP+ + H2O <=> Betaine + NADPH + 2 H+ (R02566, EC 1.2.1.8). Catalysed by betaine-aldehyde dehydrogenase: BSR55_10805, BSR55_14315, BSR55_17015.

[Further reactions]
- L-Aspartate 4-semialdehyde => L-2,4-Diaminobutanoate. L-Glutamate + L-Aspartate 4-semialdehyde <=> 2-Oxoglutarate + L-2,4-Diaminobutanoate (R06977, EC 2.6.1.76). Catalysed by diaminobutyrate-2-oxoglutarate transaminase: BSR55_07650.
- Glycine <=> L-Serine. 5,10-Methylenetetrahydrofolate + Glycine + H2O <=> Tetrahydrofolate + L-Serine (R00945, EC 2.1.2.1). Catalysed by glycine hydroxymethyltransferase: glyA (BSR55_06875).
- L-Serine => Pyruvate. L-Serine <=> Pyruvate + Ammonia (R00220, EC 4.3.1.17, 4.3.1.19). Catalysed by threonine dehydratase: BSR55_09550; L-serine/L-threonine ammonia-lyase: BSR55_18325.
- Dihydrolipoylprotein => Lipoylprotein. Dihydrolipoylprotein + NAD+ <=> Lipoylprotein + NADH + H+ (R03815, EC 1.8.1.4). Catalysed by dihydrolipoyl dehydrogenase: BSR55_15470, BSR55_16335, BSR55_17875.
- L-2,4-Diaminobutanoate => 1,3-Diaminopropane. L-2,4-Diaminobutanoate <=> 1,3-Diaminopropane + CO2 (R07650, EC 4.1.1.86). Catalysed by L-2,4-diaminobutyrate decarboxylase: BSR55_07655.
- L-Threonine => 2-Oxobutanoate. L-Threonine <=> 2-Oxobutanoate + Ammonia (R00996, EC 4.3.1.19). Catalysed by threonine dehydratase: BSR55_09550; L-serine/L-threonine ammonia-lyase: BSR55_18325.
- L-Serine <=> D-Serine (R00589, EC 5.1.1.10). Catalysed by amino-acid racemase: BSR55_21015.
- D-Serine <=> Pyruvate. D-Serine <=> Pyruvate + Ammonia (R00221, EC 4.3.1.18). Catalysed by D-serine dehydratase: BSR55_05565.
- L-Serine => Phosphatidylserine. CDP-diacylglycerol + L-Serine <=> CMP + Phosphatidylserine (R01800, EC 2.7.8.8). Catalysed by CDP-diacylglycerol---serine O-phosphatidyltransferase: BSR55_18465.
- L-Serine => L-Tryptophan. L-Serine + Indoleglycerol phosphate <=> L-Tryptophan + D-Glyceraldehyde 3-phosphate + H2O (R02722, EC 4.2.1.20). Catalysed by tryptophan synthase alpha chain: BSR55_18035; tryptophan synthase beta chain: BSR55_03085, BSR55_12250.
- D-Glycerate <=> Hydroxypyruvate. D-Glycerate + NAD+ <=> Hydroxypyruvate + NADH + H+ (R01388, EC 1.1.1.29, 1.1.1.81). Catalysed by glycerate dehydrogenase: BSR55_07975, BSR55_19100; glyoxylate/hydroxypyruvate/2-ketogluconate reductase: BSR55_08970.
- D-Glycerate <=> Hydroxypyruvate. D-Glycerate + NADP+ <=> Hydroxypyruvate + NADPH + H+ (R01392, EC 1.1.1.79, 1.1.1.81). Catalysed by glyoxylate/hydroxypyruvate/2-ketogluconate reductase: BSR55_08970.
- D-Glycerate => 2-Phospho-D-glycerate. D-Glycerate + ATP <=> 2-Phospho-D-glycerate + ADP (R08572, EC 2.7.1.165). Catalysed by glycerate 2-kinase: BSR55_01175, BSR55_18660.
- 2-Phospho-D-glycerate <=> 3-Phospho-D-glycerate (R01518, EC 5.4.2.12). Catalysed by 2,3-bisphosphoglycerate-independent phosphoglycerate mutase: BSR55_19665.

[Other genes on the map]
- BSR55_11135: glycine cleavage system protein H [K02437]

[Compounds on the reference map, across all species]
CO2; Ammonia; Pyruvate; Glycine; Glyoxylate; L-Aspartate; L-Serine; L-Tryptophan; L-Cysteine; Tetrahydrofolate; 2-Oxobutanoate; Choline; 5,10-Methylenetetrahydrofolate; Hydroxypyruvate; L-Threonine; 3-Phospho-D-glycerate; Sarcosine; D-Glycerate; L-Homoserine; Creatine; 5-Aminolevulinate; L-Aspartate 4-semialdehyde; Methylglyoxal; Betaine aldehyde; Guanidinoacetate; 2-Phospho-D-glycerate; Betaine; D-Serine; 1,3-Diaminopropane; O-Phospho-L-serine; N,N-Dimethylglycine; O-Phospho-L-homoserine; [Protein]-S8-aminomethyldihydrolipoyllysine; Aminoacetone; Lipoylprotein; L-Cystathionine; Phosphatidylserine; Dihydrolipoylprotein; 4-Phospho-L-aspartate; (R)-1-Aminopropan-2-ol; 3-Phosphonooxypyruvate; L-2,4-Diaminobutanoate; L-2-Amino-3-oxobutanoic acid; L-Allothreonine; Ectoine; N(gamma)-Acetyldiaminobutyrate; 5-Hydroxyectoine; N(alpha)-Acetyl-L-2,4-diaminobutyrate

Name of this pathway: Glycine, serine and threonine metabolism - Acinetobacter bereziniae
KEGG pathway aber00260
Class: Metabolism > Amino acid metabolism

Serine is derived from 3-phospho-D-glycerate, an intermediate of glycolysis, and glycine is derived from serine. Threonine is an essential amino acid, which animals cannot synthesize. In bacteria and plants, threonine is derived from aspartate.

[Modules complete in this genome]
- Serine biosynthesis, glycerate-3P => serine (M00020)
- Threonine biosynthesis, aspartate => homoserine => threonine (M00018)
- Betaine biosynthesis, choline => betaine (M00555)

[Related pathways]
- Glycolysis / Gluconeogenesis; Citrate cycle (TCA cycle); Purine metabolism; Alanine, aspartate and glutamate metabolism; Cysteine and methionine metabolism; Valine, leucine and isoleucine biosynthesis; Lysine biosynthesis; Arginine and proline metabolism; Cyanoamino acid metabolism; D-Amino acid metabolism; Glycerophospholipid metabolism; Sphingolipid metabolism; Pyruvate metabolism; Glyoxylate and dicarboxylate metabolism; Propanoate metabolism; Methane metabolism; Porphyrin metabolism; Sulfur metabolism
